Hormone signaling - Indicator indicator (greater honeyguide)
KEGG pathway iin04081
Organism: Indicator indicator (greater honeyguide) (Eukaryotes > Animals > Birds > other Telluraves)
The steps and any description are KEGG's general ones. This genome's genes are matched to them by orthology.
Only part of this genome's gene assignments is listed here.
Class: Environmental Information Processing > Signaling molecules and interaction

## Interactions and regulation (reference wiring, genes placed by orthology)
TRHR/128975239 [TRHR] activates GNA11 group (GNA11, GNB1, GNB3, GNB5, GNG4, GNG5, GNG10, GNG12, 128979568 [GNAQ], 128969995 [GNG11]).
GNA11 group activates PLCB1/PLCB4/PLCB2.
Urodilatin activates NPR1.
NPR1 activates 3',5'-Cyclic GMP.
3',5'-Cyclic GMP activates PRKG2/128968784 [PRKG2].
SST activates SSTR2 group (SSTR2, SSTR3, SSTR4, SSTR5).
SSTR2 group activates GNAI2 group (GNAI2, GNB1, GNB3, GNB5, GNG4, GNG5, GNG10, GNG12, 128980971 [GNAI], 128969995 [GNG11]).
GNAI2 group inhibits ADCY1 group (ADCY1, ADCY2, ADCY3, ADCY5, ADCY6, ADCY7, ADCY8, ADCY9).
ADCY1 group activates 3',5'-Cyclic AMP.
3',5'-Cyclic AMP activates PRKACB.
CRH activates CRHR2.
CRHR2 activates GNA11 group, GNAI2 group and GNAS group (GNAS, GNB1, GNB3, GNB5, GNG4, GNG5, GNG10, GNG12, 128969995 [GNG11]).
GNAS group activates ADCY1 group.
GHRHR activates GNAS group.
L-Noradrenaline/L-Adrenaline activates ADRA1A/ADRA1B/ADRA1D, ADRA2A/ADRA2B/ADRA2C and ADRB1.
ADRB1 activates GNAS group and GNAI2 group.
ADRA2A/ADRA2B/ADRA2C activates GNAI2 group.
ADRA1A/ADRA1B/ADRA1D activates GNA11 group.
HCRTR2 activates GNA11 group and GNAS group.
PRLHR/128973964 [PRLHR] activates GNA11 group and GNAI2 group.
Dopamine activates DRD1/DRD5/128968062 [DRD5], DRD2/DRD3/DRD4 and the complex of DRD1 + DRD2.
DRD2/DRD3/DRD4 activates GNAI2 group.
DRD1/DRD5/128968062 [DRD5] activates GNAS group.
DRD1 activates GNA11 group.
DRD1 binds DRD2.
AGTR1 activates GNA11 group.
GNAI2 group activates NOS1.
128974892 [AVP] activates AVPR1A/AVPR1B.
AVPR1A/AVPR1B activates GNAS group.
128976664 [MCHR1] activates GNA11 group and GNAI2 group.
OXTR activates GNA11 group.
IGF1/IGF2 activates IGF1R.
IGF1R activates IRS1.
IRS1 activates PIK3CB group (PIK3CB, PIK3CA, PIK3CD, PIK3R3, PIK3R2, PIK3R1).
beta-Endorphin activates OPRD1/OPRK1/OPRM1.
OPRD1/OPRK1/OPRM1 activates GNA11 group and GNAI2 group.
GHR activates JAK2.
JAK2 activates 128978849 [STAT5B].
GHSR activates GNAS group and GNA11 group.
CGA activates FSHR.
FSHR activates GNAS group.
3',5'-Cyclic AMP activates RAPGEF4.
CGA activates LHCGR.
LHCGR activates GNAS group and GNA11 group.
alpha-Melanotropin/beta-Melanotropin/gamma-Melanotropin activates MC2R/MC4R.
MC2R/MC4R activates GNAS group, GNAI2 group and GNA11 group.
Corticotropin activates MC2R/MC4R.
CCK activates CCKAR.
CCKAR activates GNA11 group and GNA13 group (GNA13, GNB1, GNB3, GNB5, GNG4, GNG5, GNG10, GNG12, 128969995 [GNG11]).
GNA13 group activates RHOA.
GUCY2C activates 3',5'-Cyclic GMP.
PRL/128981220 [PRL] activates PRLR.
PRLR activates JAK2.
JAK2 activates STAT3/128978849 [STAT5B].
Triiodothyronine activates THRB.
Triiodothyronine activates ITGAV/ITGB3.
ITGAV/ITGB3 activates PLCB1/PLCB4/PLCB2 and SRC.
Thyroxine activates ITGAV/ITGB3.
Estradiol-17beta activates ESR1.
ESR1 activates SRC.
SRC activates PIK3CB group.
SMAD1/SMAD5 activates SMAD4/128979913 [SMAD4].
PTH1R/128978472 [PTH1R] activates GNA11 group and GNAS group.
ADIPOQ activates ADIPOR2/ADIPOR1.
ADIPOR2/ADIPOR1 activates APPL1.
APPL1 activates STK11.
MPL activates JAK2.

## Genes
PIK3CB (128970641): phosphatidylinositol-4,5-bisphosphate 3-kinase catalytic subunit alpha/beta/delta [K00922; EC 2.7.1.153]
PIK3CA (128970935): phosphatidylinositol-4,5-bisphosphate 3-kinase catalytic subunit alpha/beta/delta [K00922; EC 2.7.1.153]
PIK3CD (128977418): phosphatidylinositol-4,5-bisphosphate 3-kinase catalytic subunit alpha/beta/delta [K00922; EC 2.7.1.153]
PIK3R3 (128969723): phosphoinositide-3-kinase regulatory subunit alpha/beta/delta [K02649]
PIK3R2 (128978213): phosphoinositide-3-kinase regulatory subunit alpha/beta/delta [K02649]
PIK3R1 (128979761): phosphoinositide-3-kinase regulatory subunit alpha/beta/delta [K02649]
ADRA1A (128978676): adrenergic receptor alpha-1A [K04135]
ADRA1B (128972970): adrenergic receptor alpha-1B [K04136]
ADRA1D (128974705): adrenergic receptor alpha-1D [K04137]
ADRA2A (128968115): adrenergic receptor alpha-2A [K04138]
ADRA2B (128980141): adrenergic receptor alpha-2B [K04139]
ADRA2C (128974857): adrenergic receptor alpha-2C [K04140]
ADRB1 (128967825): adrenergic receptor beta-1 [K04141]
DRD1 (128972979): dopamine receptor D1 [K04144]
DRD2 (128977922): dopamine receptor D2 [K04145]
DRD3 (128968732): dopamine receptor D3 [K04146]
DRD4 (128974036): dopamine receptor D4 [K04147]
AGTR1 (128970823): angiotensin II receptor type 1 [K04166]
CCKAR (128968620): cholecystokinin A receptor [K04194]
MC2R (128967584): melanocortin 2 receptor [K04200]
MC4R (128967511): melanocortin 4 receptor [K04202]
OPRD1 (128977624): delta-type opioid receptor [K04213]
OPRK1 (128977143): kappa-type opioid receptor [K04214]
OPRM1 (128980688): mu-type opioid receptor [K04215]
SSTR2 (128976572): somatostatin receptor 2 [K04218]
SSTR3 (128971305): somatostatin receptor 3 [K04219]
SSTR4 (128968971): somatostatin receptor 4 [K04220]
SSTR5 (128974487): somatostatin receptor 5 [K04221]
AVPR1A (128981063): arginine vasopressin receptor 1A [K04226]
AVPR1B (128978129): arginine vasopressin receptor 1B [K04227]
OXTR (128971777): oxytocin receptor [K04229]
HCRTR2 (128969038): hypocretin (orexin) receptor 2 [K04239]
FSHR (128977675): follicle stimulating hormone receptor [K04247]
LHCGR (128977353): lutropin-choriogonadotropic hormone receptor [K04248]
TRHR (128970190): thyrotropin-releasing hormone receptor [K04282]
128975239: thyrotropin-releasing hormone receptor [K04282]
GHSR (128970753): growth hormone secretagogue receptor [K04284]
PRLHR (128967995): prolactin releasing hormone receptor [K04314]
128973964: prolactin releasing hormone receptor [K04314]
128976664: melanin-concentrating hormone receptor 1 [K04320]
PRKACB (128969318): protein kinase A [K04345; EC 2.7.11.11]
GNG12 (128969409): guanine nucleotide-binding protein G(I)/G(S)/G(O) subunit gamma-12 [K04347]
RAPGEF4 (128967299): Rap guanine nucleotide exchange factor 4 [K04351]
JAK2 (128979181): Janus kinase 2 [K04447; EC 2.7.10.2]
SMAD4 (128971725): mothers against decapentaplegic homolog 4 [K04501]
128979913: mothers against decapentaplegic homolog 4 [K04501]
RHOA (128971817): Ras homolog gene family, member A [K04513]
INS (128974108): insulin [K04526]
GNB1 (128977529): guanine nucleotide-binding protein G(I)/G(S)/G(T) subunit beta-1 [K04536]
GNB5 (128972348): guanine nucleotide-binding protein subunit beta-5 [K04539]
GNG4 (128978329): guanine nucleotide-binding protein G(I)/G(S)/G(O) subunit gamma-4 [K04541]
GNG5 (128969328): guanine nucleotide-binding protein G(I)/G(S)/G(O) subunit gamma-5 [K04542]
GNG10 (128979250): guanine nucleotide-binding protein G(I)/G(S)/G(O) subunit gamma-10 [K04545]
128969995: guanine nucleotide-binding protein G(I)/G(S)/G(O) subunit gamma-11 [K04546]
CRHR2 (128973665): corticotropin releasing hormone receptor 2 [K04579]
GHRHR (128973765): growth hormone releasing hormone receptor [K04584]
PTH1R (128973728): parathyroid hormone receptor 1 [K04585]
128978472: parathyroid hormone receptor 1 [K04585]
GNAI2 (128971683): guanine nucleotide-binding protein G(i) subunit alpha [K04630]
128980971: guanine nucleotide-binding protein G(i) subunit alpha [K04630]
GNAS (128975219): guanine nucleotide-binding protein G(s) subunit alpha [K04632]
128979568: guanine nucleotide-binding protein G(q) subunit alpha [K04634]
GNA11 (128978338): guanine nucleotide-binding protein subunit alpha-11 [K04635]
GNA13 (128976422): guanine nucleotide-binding protein subunit alpha-13 [K04639]
AMH (128978393): anti-mullerian hormone [K04665]
BMPR1A (128968191): bone morphogenetic protein receptor type-1A [K04673; EC 2.7.11.30]
SMAD1 (128975514): mothers against decapentaplegic homolog 1 [K04676]
STAT3 (128978756): signal transducer and activator of transcription 3 [K04692]
GHR (128979869): growth hormone receptor [K05080]
PRLR (128979155): prolactin receptor [K05081]
MPL (128969648): thrombopoietin receptor [K05082]
IGF1R (128972387): insulin-like growth factor 1 receptor [K05087; EC 2.7.10.1]
CCK (128970053): cholecystokinin [K05226]
POMC (128969167): proopiomelanocortin [K05228]
SST (128970881): somatostatin [K05237]
128974892: arginine vasopressin [K05242]
CRH (128977255): corticotropin-releasing hormone [K05256]
GCG (128967123): glucagon [K05259]
VIP (128979518): vasoactive intestinal peptide [K05264]
PRL (128967456): prolactin [K05439]
128981220: prolactin [K05439]
IGF1 (128971192): insulin-like growth factor 1 [K05459]
SRC (128975208): tyrosine-protein kinase Src [K05704; EC 2.7.10.2]
128968062: dopamine receptor D5 [K05840]
DRD5 (128974806): dopamine receptor D5 [K05840]
PLCB1 (128969111): phosphatidylinositol phospholipase C, beta [K05858; EC 3.1.4.11]
PLCB4 (128969134): phosphatidylinositol phospholipase C, beta [K05858; EC 3.1.4.11]
PLCB2 (128974071): phosphatidylinositol phospholipase C, beta [K05858; EC 3.1.4.11]
ITGAV (128966933): integrin alpha V [K06487]
ITGB3 (128978615): integrin beta 3 [K06493]
ADIPOQ (128970646): adiponectin [K07296]
ADIPOR2 (128971079): adiponectin receptor [K07297]
ADIPOR1 (128980417): adiponectin receptor [K07297]
STK11 (128980472): serine/threonine-protein kinase 11 [K07298; EC 2.7.11.1]
GNB3 (128971076): guanine nucleotide-binding protein G(I)/G(S)/G(T) subunit beta-3 [K07825]
ADCY1 (128969980): adenylate cyclase 1 [K08041; EC 4.6.1.1]
ADCY2 (128967457): adenylate cyclase 2 [K08042; EC 4.6.1.1]
ADCY3 (128968844): adenylate cyclase 3 [K08043; EC 4.6.1.1]
ADCY5 (128966860): adenylate cyclase 5 [K08045; EC 4.6.1.1]
ADCY6 (128979024): adenylate cyclase 6 [K08046; EC 4.6.1.1]
ADCY7 (128973507): adenylate cyclase 7 [K08047; EC 4.6.1.1]
ADCY8 (128970162): adenylate cyclase 8 [K08048; EC 4.6.1.1]
ADCY9 (128974533): adenylate cyclase 9 [K08049; EC 4.6.1.1]
SLC16A10 (128975943): MFS transporter, MCT family, solute carrier family 16 (monocarboxylic acid transporters), member 10 [K08187]
THRB (128969822): thyroid hormone receptor beta [K08362]
CGA (128980657): glycoprotein hormones alpha chain [K08522]
ESR1 (128980790): estrogen receptor alpha [K08550]
APPL1 (128971596): DCC-interacting protein 13 alpha [K08733]
128978849: signal transducer and activator of transcription 5B [K11224]
GUCY2C (128971143): heat-stable enterotoxin receptor [K12320; EC 4.6.1.2]
NPR1 (128978911): atrial natriuretic peptide receptor 1 [K12323; EC 4.6.1.2]
NPPC (128970850): natriuretic peptide C [K12336]
NOS1 (128975777): nitric-oxide synthase, brain [K13240; EC 1.14.13.39]
BMPR1B (128968671): bone morphogenetic protein receptor type-1B [K13578; EC 2.7.11.30]
IGF2 (128974060): insulin-like growth factor 2 [K13769]
SLC40A1 (128967088): solute carrier family 40 (iron-regulated transporter), member 1 [K14685]
HEPHL1 (128967095): hephaestin [K14735; EC 1.16.3.1]
HEPH (128972710): hephaestin [K14735; EC 1.16.3.1]
IRS1 (128970738): insulin receptor substrate 1 [K16172]
SMAD5 (128973178): mothers against decapentaplegic homolog 5 [K16790]
128968784: cGMP-dependent protein kinase 2 [K19477; EC 2.7.11.12]
PRKG2 (128975336): cGMP-dependent protein kinase 2 [K19477; EC 2.7.11.12]
